Pathway: Other glycan degradation - Burkholderia latens
KEGG pathway blat00511
Organism: Burkholderia latens (Prokaryotes > Bacteria > Betaproteobacteria > Burkholderia)
Derived from the reference map by orthology, which does not show that the pathway is active here.
Class: Metabolism > Glycan biosynthesis and metabolism

Genes:
  WK25_13605: beta-N-acetylhexosaminidase [K12373; EC 3.2.1.52]
  WK25_23535: beta-mannosidase [K01192; EC 3.2.1.25]
